5-methoxycarbonylmethyl-2-thiouridine-tRNA biosynthesis in Fibroporia radiculosa

Class: tRNA modification. Proteins placed by automatic annotation (unreviewed entries).

Member: tRNA carboxymethyluridine synthase (EC 2.3.1.311). Genes: FIBRA_01648 (J4G138)
  uridine(34) in tRNA + acetyl-CoA + S-adenosyl-L-methionine + H2O = 5-(carboxymethyl)uridine(34) in tRNA + 5'-deoxyadenosine + L-methionine + CoA + 2 H(+) [RHEA:61020]
Other members. Genes: FIBRA_06049 (J4GAK7), FIBRA_04018 (J4GNV7), FIBRA_07987 (J4GVZ3), NCS6 (FIBRA_06197, J4H3Y2), FIBRA_05538 (J4HXQ2), FIBRA_00979 (J4I885), URM1 (FIBRA_03916, J4I9W0)
